Pathway: Vancomycin resistance - Metabacillus dongyingensis
KEGG pathway mdg01502
Organism: Metabacillus dongyingensis (Prokaryotes > Bacteria > Bacilli > Metabacillus)
Derived from the reference map by orthology, which does not show that the pathway is active here.
Class: Human Diseases > Drug resistance: antimicrobial

Genes
  K8L98_01305: D-alanine--D-alanine ligase [K01921; EC 6.3.2.4]
  alr (K8L98_01355): alanine racemase [K01775; EC 5.1.1.1]
  K8L98_01310: UDP-N-acetylmuramoyl-tripeptide--D-alanyl-D-alanine ligase [K01929; EC 6.3.2.10]
  mraY (K8L98_08490): phospho-N-acetylmuramoyl-pentapeptide-transferase [K01000; EC 2.7.8.13]
  mraY (K8L98_10470): phospho-N-acetylmuramoyl-pentapeptide-transferase [K01000; EC 2.7.8.13]
  murG (K8L98_10485): undecaprenyldiphospho-muramoylpentapeptide beta-N-acetylglucosaminyltransferase [K02563; EC 2.4.1.227]
  K8L98_14900: undecaprenyldiphospho-muramoylpentapeptide beta-N-acetylglucosaminyltransferase [K02563; EC 2.4.1.227]
  vanY (K8L98_11720): VanY-A/VanY-F/VanY-M family D-Ala-D-Ala carboxypeptidase [K07260; EC 3.4.17.14]
  K8L98_14135: M15 family metallopeptidase [K07260; EC 3.4.17.14]
  K8L98_21610: M15 family metallopeptidase [K07260; EC 3.4.17.14]
